Pathway: Nicotinate and nicotinamide metabolism - Hylemonella gracilis
KEGG pathway hgr00760
Organism: Hylemonella gracilis (Prokaryotes > Bacteria > Betaproteobacteria > Hylemonella)
Derived from the reference map by orthology, which does not show that the pathway is active here.
Class: Metabolism > Metabolism of cofactors and vitamins

NAD biosynthesis, aspartate => quinolinate => NAD (module M00115, partly present):
Step 1: L-Aspartate => Iminoaspartate. Reaction R00481 or R07410 or R07407. No gene is listed for this step.
Step 2: Iminoaspartate => Quinolinate. Quinolinate + 2 H2O + Orthophosphate <=> Iminoaspartate + Glycerone phosphate (R04292, EC 2.5.1.72). Catalysed by quinolinate synthase: DW355_00630.
Step 3: Quinolinate => Nicotinate D-ribonucleotide. Nicotinate D-ribonucleotide + Diphosphate + CO2 <=> Quinolinate + 5-Phospho-alpha-D-ribose 1-diphosphate (R03348, EC 2.4.2.19). Catalysed by nicotinate-nucleotide pyrophosphorylase (carboxylating): nadC (DW355_00635).
Step 4: Nicotinate D-ribonucleotide <=> Deamino-NAD+. ATP + Nicotinate D-ribonucleotide <=> Diphosphate + Deamino-NAD+ (R03005, EC 2.7.7.18). Catalysed by nicotinate-nucleotide adenylyltransferase: nadD (DW355_12040).
Step 5: Deamino-NAD+ => NAD+. ATP + Deamino-NAD+ + L-Glutamine + H2O <=> AMP + Diphosphate + NAD+ + L-Glutamate (R00257, EC 6.3.5.1). Catalysed by NAD+ synthase (glutamine-hydrolysing): DW355_15570.

Further reactions:
- Nicotinate => 6-Hydroxynicotinate. Nicotinate + H2O + 2 Ferricytochrome <=> 6-Hydroxynicotinate + 2 Ferrocytochrome + 2 H+ (R09473, EC 1.17.2.1). Catalysed by nicotinate dehydrogenase subunit A: DW355_05290; nicotinate dehydrogenase subunit B: DW355_05295.
- Succinate semialdehyde => Succinate. Succinate semialdehyde + NAD+ + H2O <=> Succinate + NADH + H+ (R00713, EC 1.2.1.16). Catalysed by succinate-semialdehyde dehydrogenase / glutarate-semialdehyde dehydrogenase: DW355_02335, DW355_14115.
- Succinate semialdehyde => Succinate. Succinate semialdehyde + NADP+ + H2O <=> Succinate + NADPH + H+ (R00714, EC 1.2.1.16, 1.2.1.79). Catalysed by succinate-semialdehyde dehydrogenase / glutarate-semialdehyde dehydrogenase: DW355_02335, DW355_14115.
- 6-Hydroxynicotinate => 6-Oxo-1,4,5,6-tetrahydronicotinate. 6-Hydroxynicotinate + Reduced ferredoxin <=> 6-Oxo-1,4,5,6-tetrahydronicotinate + Oxidized ferredoxin (R03164, EC 1.3.7.1). Catalysed by 6-hydroxynicotinate reductase: DW355_05245.
- 6-Oxo-1,4,5,6-tetrahydronicotinate => 2-Formylglutarate. 6-Oxo-1,4,5,6-tetrahydronicotinate + 2 H2O <=> 2-Formylglutarate + Ammonia (R07984, EC 3.5.2.18). Catalysed by enamidase: DW355_05230.
- Nicotinate D-ribonucleotide => Nicotinate D-ribonucleoside. Nicotinate D-ribonucleotide + H2O <=> Nicotinate D-ribonucleoside + Orthophosphate (R03346, EC 3.1.3.5). Catalysed by 5'-nucleotidase: DW355_01085.
- Nicotinamide => Nicotinate. Nicotinamide + H2O <=> Nicotinate + Ammonia (R01268, EC 3.5.1.19). Catalysed by nicotinamidase/pyrazinamidase: DW355_05285.
- Nicotinamide D-ribonucleotide <=> NAD+. ATP + Nicotinamide D-ribonucleotide <=> Diphosphate + NAD+ (R00137, EC 2.7.7.18). Catalysed by nicotinate-nucleotide adenylyltransferase: nadD.
- NAD+ => NADP+. ATP + NAD+ <=> ADP + NADP+ (R00104, EC 2.7.1.23). Catalysed by NAD+ kinase: DW355_00565.
- NAD+ <=> NADP+. NADPH + NAD+ + H+ <=> NADP+ + NADH + H+ (R13176, EC 7.1.1.1). Catalysed by proton-translocating NAD(P)+ transhydrogenase subunit alpha: DW355_05905; proton-translocating NAD(P)+ transhydrogenase subunit beta: DW355_05900.
- Nicotinamide D-ribonucleotide => Nicotinate D-ribonucleotide. Nicotinamide D-ribonucleotide + H2O <=> Nicotinate D-ribonucleotide + Ammonia (R02322, EC 3.5.1.42). Catalysed by nicotinamide-nucleotide amidase: DW355_04405.
- Nicotinamide D-ribonucleotide => Nicotinamide-beta-riboside. Nicotinamide D-ribonucleotide + H2O <=> Nicotinamide-beta-riboside + Orthophosphate (R02323, EC 3.1.3.5). Catalysed by 5'-nucleotidase: DW355_01085.
